# Solyc06g053350.2 targets

Organism: Solanum lycopersicum
Source: PlantRegMap
Method: promoter motif matches that lie in conserved elements or pass the FunTFBS conservation filter

Targets with a functional binding site (FunTFBS) (12):
Solyc01g105410.2, Solyc01g108450.2, Solyc02g087880.2, Solyc02g090480.2, Solyc02g092930.1, Solyc03g059210.1, Solyc03g119750.2, Solyc06g035920.2, Solyc09g007660.1, Solyc09g011190.1, Solyc09g018360.1, Solyc11g018590.1

Targets with a motif in a conserved element (121):
Solyc03g096890.1, Solyc01g017330.1, Solyc08g074250.1, Solyc09g075720.2, Solyc09g083260.2, Solyc04g076260.1, Solyc09g072850.1, Solyc08g021990.1, Solyc10g080900.1, Solyc08g076960.1, Solyc03g114910.2, Solyc00g024680.1, Solyc06g071450.2, Solyc11g071230.1, Solyc10g012260.1, Solyc07g014660.1, Solyc11g072130.1, Solyc04g064580.1, Solyc02g089750.2, Solyc04g072820.1, Solyc07g039310.1, Solyc03g007480.2, ERF-H2, Solyc12g011070.1, Solyc09g056090.1,
Solyc04g074310.2, Solyc02g082490.2, Solyc11g022530.1, Solyc03g116530.2, Solyc03g121040.2, Solyc10g045580.1, Solyc12g088300.1, Solyc08g007440.1, Solyc06g073120.2, Solyc07g066230.2, Solyc12g009980.1, Solyc03g031440.2, Solyc01g102870.1, TGA5, Solyc06g075650.2, SEND33, Solyc03g122040.2, Solyc04g074460.1, Solyc02g071930.1, Solyc06g084380.2, Solyc10g080370.1, Solyc01g005970.2, Solyc02g086350.2, Solyc03g083970.2, Solyc11g062390.1,
Solyc11g021150.1, Solyc02g079390.2, Solyc10g086440.1, Solyc10g074540.1, Solyc12g099810.1, Solyc12g035880.1, Solyc06g036480.1, Solyc02g078240.2, Solyc10g083830.1, Solyc02g085710.2, Solyc09g074070.1, Solyc00g207960.1, Solyc00g112180.1, Solyc09g057820.1, Solyc10g079770.1, Solyc09g008210.1, Solyc07g065040.2, Solyc01g104670.2, Solyc06g010060.1, Solyc11g072120.1, Solyc06g076850.2, Solyc04g016510.2, Solyc10g081740.1, Solyc10g080260.1, Solyc02g091620.1,
Solyc04g007460.2, Solyc02g092790.2, Solyc02g063380.1, Solyc10g084440.1, Solyc08g080360.2, Solyc04g082720.2, Solyc03g113170.1, Solyc03g096130.1, Solyc09g010680.2, Solyc03g111860.1, Solyc05g051460.2, Solyc06g054110.1, Solyc10g079200.1, Solyc07g053940.1, Solyc02g091000.2, Solyc12g089300.1, Solyc04g078420.1, Solyc02g082290.2, Solyc03g115710.1, Solyc05g055130.1, Solyc03g112100.2, Solyc11g039650.1, Solyc10g078940.1, Solyc07g042590.2, Solyc09g074060.2,
Solyc10g080890.1, Solyc10g047120.1, Solyc09g009230.1, Solyc08g079030.2, Solyc00g127670.1, Solyc01g111110.2, Solyc10g084070.1, Solyc03g083600.1, Solyc07g027010.1, Solyc09g005590.2, Solyc09g056450.2, Solyc07g007650.1, TRM3/4, Solyc02g077750.2, LNK1, Solyc03g116100.2, Solyc10g081050.1, Solyc07g045340.2, Solyc04g077690.2, Solyc02g062580.2, Solyc01g110690.2
